GDP-L-fucose biosynthesis via de novo pathway in Mycobacterium hiberniae

Class: Nucleotide-sugar biosynthesis. Proteins placed by automatic annotation (unreviewed entries).

Sub-pathway: GDP-L-fucose from GDP-alpha-D-mannose
Step 2 of 2: GDP-L-fucose synthase (EC 1.1.1.271). Genes: epiA (MHIB_04910, A0A7I7WZU7)
  GDP-beta-L-fucose + NADP(+) = GDP-4-dehydro-alpha-D-rhamnose + NADPH + H(+) [RHEA:18885]
